MapMan bin: Protein biosynthesis > translation initiation > Pre-Initiation Complex (PIC) module > eIF2 Met-tRNA binding factor activity > eIF2-GDP recycling complex (eIF2B)
Species: Vanilla planifolia
Database: MapMan bin assignment (PLAZA 5.0)
Identifier: 17.4.1.2.3
Parent bin: Protein biosynthesis > translation initiation > Pre-Initiation Complex (PIC) module > eIF2 Met-tRNA binding factor activity
Child terms with annotated genes: Protein biosynthesis > translation initiation > Pre-Initiation Complex (PIC) module > eIF2 Met-tRNA binding factor activity > eIF2-GDP recycling complex (eIF2B) > component eIF2B-alpha (1); Protein biosynthesis > translation initiation > Pre-Initiation Complex (PIC) module > eIF2 Met-tRNA binding factor activity > eIF2-GDP recycling complex (eIF2B) > component eIF2B-beta (1); Protein biosynthesis > translation initiation > Pre-Initiation Complex (PIC) module > eIF2 Met-tRNA binding factor activity > eIF2-GDP recycling complex (eIF2B) > component eIF2B-gamma (1); Protein biosynthesis > translation initiation > Pre-Initiation Complex (PIC) module > eIF2 Met-tRNA binding factor activity > eIF2-GDP recycling complex (eIF2B) > component eIF2B-delta (2); Protein biosynthesis > translation initiation > Pre-Initiation Complex (PIC) module > eIF2 Met-tRNA binding factor activity > eIF2-GDP recycling complex (eIF2B) > component eIF2B-epsilon (2)

Protein biosynthesis > translation initiation > Pre-Initiation Complex (PIC) module > eIF2 Met-tRNA binding factor activity > eIF2-GDP recycling complex (eIF2B) > component eIF2B-alpha (1):
- HPP92_011073

Protein biosynthesis > translation initiation > Pre-Initiation Complex (PIC) module > eIF2 Met-tRNA binding factor activity > eIF2-GDP recycling complex (eIF2B) > component eIF2B-beta (1):
HPP92_016595

Protein biosynthesis > translation initiation > Pre-Initiation Complex (PIC) module > eIF2 Met-tRNA binding factor activity > eIF2-GDP recycling complex (eIF2B) > component eIF2B-gamma (1):
- HPP92_016891

Protein biosynthesis > translation initiation > Pre-Initiation Complex (PIC) module > eIF2 Met-tRNA binding factor activity > eIF2-GDP recycling complex (eIF2B) > component eIF2B-delta (2):
- HPP92_014008
- HPP92_026838

Protein biosynthesis > translation initiation > Pre-Initiation Complex (PIC) module > eIF2 Met-tRNA binding factor activity > eIF2-GDP recycling complex (eIF2B) > component eIF2B-epsilon (2):
HPP92_016860, HPP92_016926
